Organism: Mesobacillus zeae. Proteins placed by automatic annotation (unreviewed entries).

Other members. Genes: D1970_06365 (A0A398BBP8)

Pathway: butanoate metabolism (lipid metabolism) in Mesobacillus zeae.
